EMBL GEMs Halomonas daqiaonensis CGMCC 1 9150: Valine, leucine, and isoleucine metabolism
Organism: Halomonas daqiaonensis CGMCC 1 9150
20 reactions and 21 genes.
The model file names no subsystems; reactions are grouped by the subsystem or pathway that their identifiers have in BiGG, VMH, KEGG or MetaCyc, so a group may be only a fragment of its pathway.

- H2O + (S)-3-Hydroxyisobutyryl-CoA -> Coenzyme A + H+ + 3-Hydroxy-2-methylpropanoate in the cytosol. 3-hydroxyisobutyryl-CoA hydrolase (EC 3.1.2.4), no gene assigned.
- Nicotinamide adenine dinucleotide + 3-Hydroxy-2-methylpropanoate -> H+ + Nicotinamide adenine dinucleotide - reduced + (S)-Methylmalonate semialdehyde in the cytosol. 3-hydroxyisobutyrate dehydrogenase (EC 1.1.1.35), encoded by WP_089709827.1 or WP_089710729.1.
- H+ + 2 Pyruvate -> (S)-2-Acetolactate + CO2 in the cytosol. Acetolactate synthase (EC 2.2.1.6), encoded by WP_040183026.1 and WP_089715903.1.
- (R)-2,3-Dihydroxy-3-methylbutanoate + Nicotinamide adenine dinucleotide phosphate <-> (S)-2-Acetolactate + H+ + Nicotinamide adenine dinucleotide phosphate - reduced in the cytosol. Ketol-acid reductoisomerase (2,3-dihydroxy-3-methylbutanoate) (EC 1.1.1.86), encoded by WP_089715901.1.
- O2 + 2 Isobutyryl-CoA -> 2 H2O + 2 2-Methylprop-2-enoyl-CoA in the cytosol. Acyl CoA dehydrogenase  isobutyryl CoA (EC 1.3.99.2), encoded by WP_089709829.1.
- (R)-2,3-Dihydroxy-3-methylbutanoate -> 3-Methyl-2-oxobutanoate + H2O in the cytosol. Dihydroxy-acid dehydratase (2,3-dihydroxy-3-methylbutanoate) (EC 4.2.1.9), encoded by WP_089711869.1 or WP_089714012.1 or WP_089714710.1 or WP_089714712.1 or WP_089714958.1.
- 3-Methyl-2-oxobutanoate + Acetyl-CoA + H2O -> 3-Carboxy-3-hydroxy-4-methylpentanoate + Coenzyme A + H+ in the cytosol. 2-isopropylmalate synthase (EC 2.3.3.13), encoded by WP_089714823.1.
- 2-Isopropylmaleate + H2O <-> 3-Carboxy-3-hydroxy-4-methylpentanoate in the cytosol. 2-isopropylmalate hydratase (EC 4.2.1.33), encoded by WP_089710178.1 and WP_089710180.1.
- H2O + Nicotinamide adenine dinucleotide + L-Valine <-> 3-Methyl-2-oxobutanoate + H+ + Nicotinamide adenine dinucleotide - reduced + Ammonium in the cytosol. Valine dehydrogenase (EC 1.4.1.23, 1.4.1.9), encoded by WP_089709721.1.
- 2-Oxoglutarate + L-Valine <-> 3-Methyl-2-oxobutanoate + L-Glutamate in the cytosol. Valine transaminase (EC 2.6.1.6), encoded by WP_089713124.1 or WP_089713559.1.
- 2-Oxoglutarate + L-Isoleucine <-> (S)-3-Methyl-2-oxopentanoate + L-Glutamate in the cytosol. Isoleucine transaminase (EC 2.6.1.42), encoded by WP_089713124.1 or WP_089713559.1.
- 4-Methyl-2-oxopentanoate + L-Glutamate -> 2-Oxoglutarate + L-Leucine in the cytosol. Leucine transaminase (irreversible) (EC 2.6.1.67), encoded by WP_089713124.1 or WP_089713559.1.
- H2O + L-Leucine + Nicotinamide adenine dinucleotide <-> 4-Methyl-2-oxopentanoate + H+ + Nicotinamide adenine dinucleotide - reduced + Ammonium in the cytosol. L leucine dehydrogenase (EC 1.4.1.9), encoded by WP_089709721.1.
- 3-Carboxy-2-hydroxy-4-methylpentanoate + Nicotinamide adenine dinucleotide -> 3-Carboxy-4-methyl-2-oxopentanoate + H+ + Nicotinamide adenine dinucleotide - reduced in the cytosol. 3-isopropylmalate dehydrogenase (EC 1.1.1.85), encoded by WP_089710176.1.
- 3-Carboxy-4-methyl-2-oxopentanoate + H+ -> 4-Methyl-2-oxopentanoate + CO2 in the cytosol. 2-Oxo-4-methyl-3-carboxypentanoate decarboxylation (EC 1.1.1.85), spontaneous (no gene).
- 3-Carboxy-2-hydroxy-4-methylpentanoate <-> 2-Isopropylmaleate + H2O in the cytosol. 3-isopropylmalate dehydratase (EC 4.2.1.33), encoded by WP_089710178.1 and WP_089710180.1.
- L-Threonine -> 2-Oxobutanoate + Ammonium in the cytosol. L-threonine deaminase (EC 4.3.1.19), encoded by WP_089711708.1 or WP_089712396.1 or WP_089715838.1.
- 2-Oxobutanoate + H+ + Pyruvate -> (S)-2-Aceto-2-hydroxybutanoate + CO2 in the cytosol. 2-aceto-2-hydroxybutanoate synthase (EC 2.2.1.6), encoded by WP_040183026.1 and WP_089715903.1.
- (S)-2-Aceto-2-hydroxybutanoate + H+ + Nicotinamide adenine dinucleotide phosphate - reduced <-> (R)-2,3-Dihydroxy-3-methylpentanoate + Nicotinamide adenine dinucleotide phosphate in the cytosol. Ketol-acid reductoisomerase (2-Acetolactate) (EC 1.1.1.86), encoded by WP_089715901.1.
- (R)-2,3-Dihydroxy-3-methylpentanoate -> (S)-3-Methyl-2-oxopentanoate + H2O in the cytosol. Dihydroxy-acid dehydratase (2,3-dihydroxy-3-methylpentanoate) (EC 4.2.1.9), encoded by WP_089711869.1 or WP_089714012.1 or WP_089714710.1 or WP_089714712.1 or WP_089714958.1.

Genes: WP_040183026.1, WP_089715903.1, WP_089709829.1, WP_089711869.1, WP_089714012.1, WP_089714710.1, WP_089714712.1, WP_089714958.1, WP_089709827.1, WP_089710729.1, WP_089713124.1, WP_089713559.1, WP_089710176.1, WP_089710178.1, WP_089710180.1, WP_089714823.1, WP_089715901.1, WP_089709721.1, WP_089711708.1, WP_089712396.1, WP_089715838.1